Coenzyme metabolism > prenylquinone biosynthesis > 4-hydroxybenzoate biosynthesis > p-coumarate:CoA ligase (4CL)
Eucalyptus grandis, MapMan bin assignment (PLAZA 5.0)

Identifier: 7.8.1.1
Parent bin: Coenzyme metabolism > prenylquinone biosynthesis > 4-hydroxybenzoate biosynthesis

Genes assigned to this bin (2):
- LOC104424278 (4-coumarate--CoA ligase 2)
- LOC104437368 (4-coumarate--CoA ligase 2)
